# Valine, leucine and isoleucine biosynthesis - Candidatus Vallotia laricis
KEGG pathway vla00290
Organism: Candidatus Vallotia laricis (Prokaryotes > Bacteria > Betaproteobacteria > Vallotiella)
Projected from a reference pathway through KEGG orthologs, so not all of it need apply to this organism.
Class: Metabolism > Amino acid metabolism

## Valine/isoleucine biosynthesis, pyruvate => valine / 2-oxobutanoate => isoleucine (module M00019, complete in this genome)
(1) Pyruvate => (S)-2-Acetolactate. (S)-2-Acetolactate + CO2 <=> 2 Pyruvate (R00226, EC 2.2.1.6). Catalysed by acetolactate synthase I/II/III large subunit: ilvI (GKR41_00284); acetolactate synthase I/III small subunit: ilvH (GKR41_00285).
(2) (S)-2-Acetolactate <=> 3-Hydroxy-3-methyl-2-oxobutanoic acid (R05071, EC 1.1.1.86). Catalysed by ketol-acid reductoisomerase: ilvC (GKR41_00286).
(3) 3-Hydroxy-3-methyl-2-oxobutanoic acid <=> (R)-2,3-Dihydroxy-3-methylbutanoate. (R)-2,3-Dihydroxy-3-methylbutanoate + NADP+ <=> 3-Hydroxy-3-methyl-2-oxobutanoic acid + NADPH + H+ (R04440, EC 1.1.1.86). Catalysed by ketol-acid reductoisomerase: ilvC.
- Alternative to steps 2-3: (S)-2-Acetolactate => (R)-2,3-Dihydroxy-3-methylbutanoate. (R)-2,3-Dihydroxy-3-methylbutanoate + NADP+ <=> (S)-2-Acetolactate + NADPH + H+ (R04439, EC 1.1.1.86). Catalysed by ketol-acid reductoisomerase: ilvC.
(4) (R)-2,3-Dihydroxy-3-methylbutanoate => 3-Methyl-2-oxobutanoic acid. (R)-2,3-Dihydroxy-3-methylbutanoate <=> 3-Methyl-2-oxobutanoic acid + H2O (R04441, EC 4.2.1.9). Catalysed by dihydroxy-acid dehydratase: ilvD (GKR41_00246).
(5) 3-Methyl-2-oxobutanoic acid => L-Valine. L-Valine + 2-Oxoglutarate <=> 3-Methyl-2-oxobutanoic acid + L-Glutamate (R01214, EC 2.6.1.42). Catalysed by branched-chain amino acid aminotransferase: ilvE (GKR41_00665).
(6) New starting compound: 2-Oxobutanoate => (S)-2-Aceto-2-hydroxybutanoate. Pyruvate + 2-Oxobutanoate <=> (S)-2-Aceto-2-hydroxybutanoate + CO2 (R08648, EC 2.2.1.6). Catalysed by acetolactate synthase I/II/III large subunit: ilvI; acetolactate synthase I/III small subunit: ilvH.
(7) (S)-2-Aceto-2-hydroxybutanoate <=> (R)-3-Hydroxy-3-methyl-2-oxopentanoate (R05069, EC 1.1.1.86). Catalysed by ketol-acid reductoisomerase: ilvC.
(8) (R)-3-Hydroxy-3-methyl-2-oxopentanoate <=> (R)-2,3-Dihydroxy-3-methylpentanoate. (R)-2,3-Dihydroxy-3-methylpentanoate + NADP+ <=> (R)-3-Hydroxy-3-methyl-2-oxopentanoate + NADPH + H+ (R05068, EC 1.1.1.86). Catalysed by ketol-acid reductoisomerase: ilvC.
(9) (R)-2,3-Dihydroxy-3-methylpentanoate => (S)-3-Methyl-2-oxopentanoic acid. (R)-2,3-Dihydroxy-3-methylpentanoate <=> (S)-3-Methyl-2-oxopentanoic acid + H2O (R05070, EC 4.2.1.9). Catalysed by dihydroxy-acid dehydratase: ilvD.
(10) (S)-3-Methyl-2-oxopentanoic acid => L-Isoleucine. L-Isoleucine + 2-Oxoglutarate <=> (S)-3-Methyl-2-oxopentanoic acid + L-Glutamate (R02199, EC 2.6.1.42). Catalysed by branched-chain amino acid aminotransferase: ilvE.

## Leucine biosynthesis, 2-oxoisovalerate => 2-oxoisocaproate (module M00432, complete in this genome)
(1) 3-Methyl-2-oxobutanoic acid + Acetyl-CoA => alpha-Isopropylmalate. alpha-Isopropylmalate + CoA <=> Acetyl-CoA + 3-Methyl-2-oxobutanoic acid + H2O (R01213, EC 2.3.3.13). Catalysed by 2-isopropylmalate synthase: leuA (GKR41_00289).
(2) alpha-Isopropylmalate <=> (2R,3S)-3-Isopropylmalate. alpha-Isopropylmalate <=> 2-Isopropylmaleate + H2O (R03968, EC 4.2.1.33). Catalysed by 3-isopropylmalate/(R)-2-methylmalate dehydratase large subunit: leuC (GKR41_00321); 3-isopropylmalate/(R)-2-methylmalate dehydratase small subunit: leuD (GKR41_00322). Then: (2R,3S)-3-Isopropylmalate <=> 2-Isopropylmaleate + H2O (R04001, EC 4.2.1.33). Catalysed by 3-isopropylmalate/(R)-2-methylmalate dehydratase large subunit: leuC; 3-isopropylmalate/(R)-2-methylmalate dehydratase small subunit: leuD.
(3) (2R,3S)-3-Isopropylmalate => 4-Methyl-2-oxopentanoate. (2R,3S)-3-Isopropylmalate + NAD+ <=> (2S)-2-Isopropyl-3-oxosuccinate + NADH + H+ (R04426, EC 1.1.1.85). Catalysed by 3-isopropylmalate dehydrogenase: leuB (GKR41_00323). Then: 4-Methyl-2-oxopentanoate + CO2 <=> (2S)-2-Isopropyl-3-oxosuccinate (R01652). Non-enzymatic.

## Isoleucine biosynthesis, pyruvate => 2-oxobutanoate (module M00535, partly present)
(1) Pyruvate => (R)-2-Methylmalate. Reaction R07399. No gene is listed for this step.
(2) (R)-2-Methylmalate => 2-Methylmaleate. (R)-2-Methylmalate <=> 2-Methylmaleate + H2O (R03896, EC 4.2.1.35). Catalysed by 3-isopropylmalate/(R)-2-methylmalate dehydratase large subunit: leuC; 3-isopropylmalate/(R)-2-methylmalate dehydratase small subunit: leuD.
(3) 2-Methylmaleate => D-erythro-3-Methylmalate. 2-Methylmaleate + H2O <=> D-erythro-3-Methylmalate (R03898, EC 4.2.1.35). Catalysed by 3-isopropylmalate/(R)-2-methylmalate dehydratase large subunit: leuC; 3-isopropylmalate/(R)-2-methylmalate dehydratase small subunit: leuD.
(4) D-erythro-3-Methylmalate => 2-Oxobutanoate. 2-Oxobutanoate + CO2 + NADH + H+ <=> D-erythro-3-Methylmalate + NAD+ (R00994, EC 1.1.1.85). Catalysed by 3-isopropylmalate dehydrogenase: leuB.

## Further reactions
- L-Leucine <=> 4-Methyl-2-oxopentanoate. L-Leucine + 2-Oxoglutarate <=> 4-Methyl-2-oxopentanoate + L-Glutamate (R01090, EC 2.6.1.42). Catalysed by branched-chain amino acid aminotransferase: ilvE.

## Modules complete in this genome
- Valine/isoleucine biosynthesis, pyruvate => valine / 2-oxobutanoate => isoleucine (M00019)
- Leucine biosynthesis, 2-oxoisovalerate => 2-oxoisocaproate (M00432)
